Pathway: Aminobenzoate degradation - Streptomyces mobaraensis
KEGG pathway smob00627
Organism: Streptomyces mobaraensis (Prokaryotes > Bacteria > Actinomycetota > Streptomyces)
Derived from the reference map by orthology, which does not show that the pathway is active here.
Only part of this genome's gene assignments is listed here.
Class: Metabolism > Xenobiotics biodegradation and metabolism

[Reactions]
  Anthranilate => Anthraniloyl-CoA. ATP + Anthranilate + CoA <=> AMP + Diphosphate + Anthraniloyl-CoA (R00982, EC 6.2.1.32). Catalysed by 2-aminobenzoate-CoA ligase: J7W19_24815.
  Anthraniloyl-CoA => 2-Amino-5-oxocyclohex-1-enecarbonyl-CoA. Anthraniloyl-CoA + Oxygen + 2 NADH + 2 H+ <=> 2-Amino-5-oxocyclohex-1-enecarbonyl-CoA + H2O + 2 NAD+ (R03998, EC 1.14.13.40). Catalysed by anthraniloyl-CoA monooxygenase: J7W19_24805.
  Anthraniloyl-CoA => 2-Amino-5-oxocyclohex-1-enecarbonyl-CoA. Anthraniloyl-CoA + Oxygen + 2 NADPH + 2 H+ <=> 2-Amino-5-oxocyclohex-1-enecarbonyl-CoA + H2O + 2 NADP+ (R03999, EC 1.14.13.40). Catalysed by anthraniloyl-CoA monooxygenase: J7W19_24805.
  Benzoyl phosphate => Benzoate. Benzoyl phosphate + H2O <=> Benzoate + Orthophosphate (R01421, EC 3.6.1.7). Catalysed by acylphosphatase: J7W19_23450.
  Phenol => 4-Hydroxybenzoate. 4-Hydroxybenzoate <=> Phenol + CO2 (R01238, EC 4.1.1.61). Catalysed by flavin prenyltransferase: J7W19_14555.
  Crotonoyl-CoA => (S)-3-Hydroxybutanoyl-CoA. (S)-3-Hydroxybutanoyl-CoA <=> Crotonoyl-CoA + H2O (R03026, EC 4.2.1.17). Catalysed by enoyl-CoA hydratase: J7W19_22690, J7W19_27720.
  Benzamide => Benzoate. Benzamide + H2O <=> Benzoate + Ammonia (R05590, EC 3.5.1.4). Catalysed by amidase: J7W19_20040, J7W19_31075.
